Adenosylcobalamin biosynthesis in Mycobacterium haemophilum

Class: Cofactor biosynthesis. Proteins placed by automatic annotation (unreviewed entries).

Sub-pathway: cob(II)yrinate a,c-diamide from precorrin-2 (aerobic route)
Step 9 of 10: hydrogenobyrinic acid a,c-diamide synthase (glutamine-hydrolyzing) (EC 6.3.5.9). Genes: cobB (ABH38_14400, A0A0I9V3C3)
  hydrogenobyrinate + 2 L-glutamine + 2 ATP + 2 H2O = hydrogenobyrinate a,c-diamide + 2 L-glutamate + 2 ADP + 2 phosphate + 2 H(+) [RHEA:12544]

Sub-pathway: adenosylcobalamin from cob(II)yrinate a,c-diamide
Step 2 of 7: corrinoid adenosyltransferase (EC 2.5.1.17). Genes: ABH38_06695 (A0A0I9UA08)
  2 cob(II)alamin + reduced [electron-transfer flavoprotein] + 2 ATP = 2 adenosylcob(III)alamin + 2 triphosphate + oxidized [electron-transfer flavoprotein] + 3 H(+) [RHEA:28671]
  2 cob(II)yrinate a,c diamide + reduced [electron-transfer flavoprotein] + 2 ATP = 2 adenosylcob(III)yrinate a,c-diamide + 2 triphosphate + oxidized [electron-transfer flavoprotein] + 3 H(+) [RHEA:11528]
Step 5 of 7: adenosylcobinamide-phosphate guanylyltransferase (EC 2.7.7.62); adenosylcobinamide kinase (EC 2.7.1.156). Genes: ABH38_15045 (A0A0I9TKJ4)
  adenosylcob(III)inamide phosphate + GTP + H(+) = adenosylcob(III)inamide-GDP + diphosphate [RHEA:22712]
  adenosylcob(III)inamide + GTP = adenosylcob(III)inamide phosphate + GDP + H(+) [RHEA:15765]
  adenosylcob(III)inamide + ATP = adenosylcob(III)inamide phosphate + ADP + H(+) [RHEA:15769]
Step 7 of 7: adenosylcobinamide-GDP ribazoletransferase (EC 2.7.8.26). Genes: cobS (ABH38_12540, A0A0I9V561)
  alpha-ribazole 5'-phosphate + adenosylcob(III)inamide-GDP = adenosylcob(III)alamin 5'-phosphate + GMP + H(+) [RHEA:23560]
  alpha-ribazole + adenosylcob(III)inamide-GDP = adenosylcob(III)alamin + GMP + H(+) [RHEA:16049]

Not placed at a step:
Other members. Genes: ABH38_17830 (A0A0I9TER8), ABH38_17820 (A0A0I9TYF7), ABH38_17825 (A0A0I9U1V7), ABH38_17840 (A0A0I9UBJ6), cobD (ABH38_12385, A0A0I9UHK2), ABH38_17845 (A0A0I9UUP9), cobQ (ABH38_15040, A0A0I9V323)
